Organism: Agromyces tardus. Proteins placed by automatic annotation (unreviewed entries).

Sub-pathway: UDP-N-acetyl-alpha-D-glucosamine from N-acetyl-alpha-D-glucosamine 1-phosphate
Step 1 of 1: UDP-N-acetylglucosamine diphosphorylase (EC 2.7.7.23); glucosamine-1-phosphate N-acetyltransferase (EC 2.3.1.157). Genes: glmU (EDM22_10180, A0A3M8AD61)
  N-acetyl-alpha-D-glucosamine 1-phosphate + UTP + H(+) = UDP-N-acetyl-alpha-D-glucosamine + diphosphate [RHEA:13509]
  alpha-D-glucosamine 1-phosphate + acetyl-CoA = N-acetyl-alpha-D-glucosamine 1-phosphate + CoA + H(+) [RHEA:13725]

Pathway: UDP-N-acetyl-alpha-D-glucosamine biosynthesis (nucleotide-sugar biosynthesis) in Agromyces tardus.
